Exchange and demand reactions in Actibacterium mucosum KCTC 23349
Subsystem of EMBL GEMs Actibacterium mucosum KCTC 23349, a genome-scale metabolic model of Actibacterium mucosum KCTC 23349. It holds 146 reactions.

Boundary reactions, extracellular space, both ways: D-Glucose; H2O; 2',3'-Cyclic AMP; 2',3'-Cyclic CMP; 2',3'-Cyclic GMP; 2',3'-Cyclic UMP; H+; 2-Phosphoglycolate; L-Leucine; 3'-AMP; 3'-cmp; 3'-GMP; 3-Methylbutanoic acid; 3'-UMP; 4-Hydroxybenzaldehyde; L-Alanine; Chloride; L-alanine-D-glutamate-meso-2,6-diaminoheptanedioate-D-alanine; Dextrin; L-Arabinose; 4-Aminobutanoate; Acetaldehyde; Acetate; Phosphate; Ammonium; L-Asparagine; L-Cysteine; Glycine; L-Threonine; L-Arginine; Cys-Gly; Maltose; Maltotriose; N-Acetyl-D-glucosamine(anhydrous)N-Acetylmuramic acid; D Arabinose; Fe3+; L-Lysine; Ornithine; L-Aspartate; Potassium; Methanol; R R 2 3 Butanediol; Butanesulfonate; Butyrate (n-C4:0); Benzaldehyde; Benzoate; Calcium; Choline sulfate; Citrate; Magnesium; Mn2+; Co2+; Zinc; Succinate; Formate; Oxalate; CO2; Cu2+; Cu+; Cyanate; O2; L-Glutamate; Decanoate (n-C10:0); D-Galacturonate; Ethanolamine; Ethanesulfonate; Ethanol; H2; Fe2+; Formamide; D-Fructose; Sn-Glycero-3-phosphocholine; Sn-Glycero-3-phospho-1-inositol; Glycerophosphoserine; D-Galactose; D-Galactonate; D-Galactarate; Reduced glutathione; D-Glucuronate; Glycerol 3-phosphate; Glycine betaine; Glycerol 2-phosphate; Glycerol; Guanosine; Guanine; Hydrogen sulfide; Hexanesulfonate; L-Histidine; 4-Hydroxyphenylacetate; Hypoxanthine; Taurine; Isobutyrate; L-Isoleucine; Myo-Inositol; Isethionic acid; KDO(2)-lipid IV(A); Lactose; Laminaribiose; Laminarin (n=30 repeat units, beta -1,3 glc); D-Malate; Maltoheptaose; Maltotetraose; Melibiose; L-Methionine; Molybdate; Undecaprenyl diphosphate; Methanesulfonate; Nitrite; Nitrate; Nitric oxide; Undecaprenyl diphosphate galactose-rhamnose-mannose-abequose-acetyl; Octanoate (n-C8:0); Phenylacetic acid; Phthiocerol dimycocerosate A (Mtb); Propionate (n-C3:0); L-Prolinylglycine; Putrescine; Pyridoxine; Pyruvate; Sulfate; L-Valine; Raffinose; Spermidine; D-Ribose; D-Sorbitol; Sulfite; Sulfur; Sucrose; Sulfoacetate; L-tartrate; Trimethylamine; Trimethylamine N-oxide; Toluene; Trehalose; Thiosulfate; Undecaprenyl phosphate; Xanthine; D-Xylose.

Boundary reactions, cytosol, leaves the system: 2-Octaprenyl-6-hydroxyphenol; P-Cresol; 4-Hydroxy-benzyl alcohol; 5'-deoxyribose; Bis-molybdopterin guanine dinucleotide; Heme O; Lipoate (protein bound); Siroheme.